Pyrimidine metabolism in Mycobacterium brumae
Subsystem of EMBL GEMs Mycobacterium brumae, a genome-scale metabolic model of Mycobacterium brumae. It holds 4 reactions and 2 genes.
The model file names no subsystems; reactions are grouped by the subsystem or pathway that their identifiers have in BiGG, VMH, KEGG or MetaCyc, so a group may be only a fragment of its pathway.

- DCMP + H+ + H2O <=> DUMP + Ammonium in the cytosol. DCMP deaminase (EC 3.5.4.12), no gene assigned.
- CTP + H+ + H2O => Ammonium + UTP in the cytosol. DCTP deaminase (EC 3.5.4.13), encoded by WP_090588748.1.
- Cytidine + ITP => CMP + H+ + IDP in the cytosol. ITP:cytidine 5'-phosphotransferase (EC 2.7.1.48), encoded by WP_090585618.1.
- ITP + Uridine => H+ + IDP + UMP in the cytosol. Uridine kinase (ITP:Uridine) (EC 2.7.1.48), encoded by WP_090585618.1.